Organism: Populus trichocarpa
Source: MapMan bin assignment (PLAZA 5.0)

Subunit alpha (2):
LOC18105526 LOC7462650

Subunit beta (1):
LOC7478059

MapMan bin: RNA biosynthesis > RNA polymerase II-dependent transcription > transcription initiation > TFIIe basal transcription factor heterodimer
Identifier: 15.3.3.3
Parent bin: RNA biosynthesis > RNA polymerase II-dependent transcription > transcription initiation
Child terms with annotated genes: RNA biosynthesis > RNA polymerase II-dependent transcription > transcription initiation > TFIIe basal transcription factor heterodimer > subunit alpha (2); RNA biosynthesis > RNA polymerase II-dependent transcription > transcription initiation > TFIIe basal transcription factor heterodimer > subunit beta (1)
